# Redox homeostasis > thiol-based redox regulation > thioredoxin reductase activities > ferredoxin-dependent thioredoxin reductase (FTR) complex

Organism: Gossypium hirsutum
Source: MapMan bin assignment (PLAZA 5.0)

Redox homeostasis > thiol-based redox regulation > thioredoxin reductase activities > ferredoxin-dependent thioredoxin reductase (FTR) complex > subunit alpha (4):
Gohir.D02G191500 Gohir.A12G011400 Gohir.D12G011800 Gohir.A03G168400

Redox homeostasis > thiol-based redox regulation > thioredoxin reductase activities > ferredoxin-dependent thioredoxin reductase (FTR) complex > subunit beta (3):
- Gohir.A07G217600
- Gohir.A09G024500
- Gohir.D07G224700

Identifier: 10.4.1.2
Parent bin: Redox homeostasis > thiol-based redox regulation > thioredoxin reductase activities
Child terms with annotated genes: Redox homeostasis > thiol-based redox regulation > thioredoxin reductase activities > ferredoxin-dependent thioredoxin reductase (FTR) complex > subunit alpha (4); Redox homeostasis > thiol-based redox regulation > thioredoxin reductase activities > ferredoxin-dependent thioredoxin reductase (FTR) complex > subunit beta (3)
